Isopentenyl diphosphate biosynthesis via DXP pathway in Aneurinibacillus danicus

Class: Isoprenoid biosynthesis. Proteins placed by automatic annotation (unreviewed entries).

Sub-pathway: isopentenyl diphosphate from 1-deoxy-D-xylulose 5-phosphate
Step 1 of 6: 1-deoxy-D-xylulose-5-phosphate reductoisomerase (EC 1.1.1.267). Genes: dxr2 (ADA01nite_10860, A0A511V3X6)
  2-C-methyl-D-erythritol 4-phosphate + NADP(+) = 1-deoxy-D-xylulose 5-phosphate + NADPH + H(+) [RHEA:13717]
Step 2 of 6: 2-C-methyl-D-erythritol 4-phosphate cytidylyltransferase (EC 2.7.7.60). Genes: ispD (ADA01nite_27290, A0A511V8W1)
  2-C-methyl-D-erythritol 4-phosphate + CTP + H(+) = 4-CDP-2-C-methyl-D-erythritol + diphosphate [RHEA:13429]
Step 3 of 6: 4-(cytidine 5'-diphospho)-2-C-methyl-D-erythritol kinase (EC 2.7.1.148). Genes: ispE (ADA01nite_20350, A0A511V6J9)
  4-CDP-2-C-methyl-D-erythritol + ATP = 4-CDP-2-C-methyl-D-erythritol 2-phosphate + ADP + H(+) [RHEA:18437]
Step 4 of 6: 2-C-methyl-D-erythritol 2,4-cyclodiphosphate synthase (EC 4.6.1.12). Genes: ispF (ADA01nite_27300, A0A511V8Q6)
  4-CDP-2-C-methyl-D-erythritol 2-phosphate = 2-C-methyl-D-erythritol 2,4-cyclic diphosphate + CMP [RHEA:23864]
Step 5 of 6: (E)-4-hydroxy-3-methylbut-2-enyl-diphosphate synthase (flavodoxin) (EC 1.17.7.3). Genes: ispG (ADA01nite_32290, A0A511VA88)
  (2E)-4-hydroxy-3-methylbut-2-enyl diphosphate + oxidized [flavodoxin] + H2O + 2 H(+) = 2-C-methyl-D-erythritol 2,4-cyclic diphosphate + reduced [flavodoxin] [RHEA:43604]
Step 6 of 6: 4-hydroxy-3-methylbut-2-enyl diphosphate reductase (EC 1.17.7.4). Genes: ispH (ADA01nite_08530, A0A511V6Q7)
  isopentenyl diphosphate + 2 oxidized [2Fe-2S]-[ferredoxin] + H2O = (2E)-4-hydroxy-3-methylbut-2-enyl diphosphate + 2 reduced [2Fe-2S]-[ferredoxin] + 2 H(+) [RHEA:24488]
  dimethylallyl diphosphate + 2 oxidized [2Fe-2S]-[ferredoxin] + H2O = (2E)-4-hydroxy-3-methylbut-2-enyl diphosphate + 2 reduced [2Fe-2S]-[ferredoxin] + 2 H(+) [RHEA:24825]
